Pathway: Bacterial chemotaxis - Bisgaardia hudsonensis
KEGG pathway bhud02030
Organism: Bisgaardia hudsonensis (Prokaryotes > Bacteria > other Gammaproteobacteria > Bisgaardia)
Derived from the reference map by orthology, which does not show that the pathway is active here.
Class: Cellular Processes > Cell motility

Chemotaxis is the process by which cells sense chemical gradients in their environment and then move towards more favorable conditions. In chemotaxis, events at the receptors control autophosphorylation of the CheA histidine kinase, and the phosphohistidine is the substrate for the response regulator CheY, which catalyzes the transfer of the phosphoryl group to a conserved aspartate. The resulting CheY-P can interact with the switch mechanism in the motor. This interaction causes a change in behavior, such as in direction or speed of rotation of flagella.

[Interactions and regulation (reference wiring, genes placed by orthology)]
* Maltose activates A6A11_09385 [malE].
* D-Ribose activates A6A11_00760 [rbsB] group (A6A11_00760 [rbsB], A6A11_01250 [rbsB], A6A11_04775 [rbsB], A6A11_07985 [rbsB], A6A11_09040 [rbsB]).
* D-Galactose activates A6A11_03270 [mglB].
* Dipeptide activates A6A11_01795 [dppA]/A6A11_02220 [dppA].

[Genes]
* A6A11_09385: maltose ABC transporter substrate-binding protein MalE [K10108]
* A6A11_00760: LacI family transcriptional regulator [K10439]
* A6A11_01250: D-ribose ABC transporter substrate-binding protein RbsB [K10439]
* A6A11_04775: transcriptional regulator [K10439]
* A6A11_07985: LacI family transcriptional regulator [K10439]
* A6A11_09040: sugar ABC transporter substrate-binding protein [K10439]
* A6A11_03270: methyl-galactoside ABC transporter substrate-binding protein [K10540]
* A6A11_01795: peptide transporter [K12368]
* A6A11_02220: peptide transporter [K12368]
